CDP-diacylglycerol biosynthesis in Streptococcus constellatus subsp. pharyngis SK1060 = CCUG 46377

Class: Phospholipid metabolism. Proteins placed by automatic annotation (unreviewed entries).

Sub-pathway: CDP-diacylglycerol from sn-glycerol 3-phosphate
Step 3 of 3: phosphatidate cytidylyltransferase (EC 2.7.7.41). Genes: ANG5_1428 (F9P7Y3)
  a 1,2-diacyl-sn-glycero-3-phosphate + CTP + H(+) = a CDP-1,2-diacyl-sn-glycerol + diphosphate [RHEA:16229]
